Methylglyoxal degradation in Aspergillus sclerotialis

Class: Secondary metabolite metabolism. Proteins placed by automatic annotation (unreviewed entries).

Sub-pathway: (R)-lactate from methylglyoxal
Step 1 of 2: lactoylglutathione lyase (EC 4.4.1.5). Genes: PHISCL_08315 (A0A3A2ZAS9)
  (R)-S-lactoylglutathione = methylglyoxal + glutathione [RHEA:19069]
Step 2 of 2: hydroxyacylglutathione hydrolase (EC 3.1.2.6). Genes: PHISCL_02976 (A0A3A3A5R9)
  an S-(2-hydroxyacyl)glutathione + H2O = a 2-hydroxy carboxylate + glutathione + H(+) [RHEA:21864]
